Complement system in neuronal development and plasticity
Organism: Sus scrofa. WikiPathways WP5090.
This pathway was inferred from Homo sapiens pathway WP5090.gpml (WP5090_r140406) with a 84.0% conversion rate.
Classified as: astrocyte; signaling pathway pertinent to the brain and nervous system; complement system pathway; neuron; neurodevelopmental disorder pathway; neural progenitor cell; microglial cell

The complement system can be activated through the classical, alternative or leptin pathway. Antigen-antibody complexes are recognised by C1q, which causes the sequential cleavages of C1r and C1s (classical pathway). Collectins and ficolins bind to MBL-associated serine proteases (lectin pathway). Activation of the alternative pathway involves spontaneous hydrolysis of C3 and subsequent cleavages by factors B, D and I. All cascades converge into a common pathway producing opsonins (C3b) that target cells for phagocytosis. Upon increasing activation, subcomponents C5b-C9 form the membrane attack complex (MAC), which induces cellular lysis. Smaller anaphylatoxins (C3a, C4a and C5a) mediate chemotaxis of immune cells and vasoactivation. Furthermore, complement regulator proteins such as SERPING1, Factor H, CSMD1 and CD59 negatively regulate the cascade. 

Additionally, C3d/CR2 signaling inhibits adult NPC proliferation (green). Anaphylatoxins and lectin components enhance migration (green). C5a-C5aR1 signaling contributes to NPC polarity and proliferation (blue). Apoptotic signaling, TGFβ, C1q, C3b and CR3 mediate selective synaptic pruning of weak synapses.

How the pathway is wired (the order is not curated; it follows the arrows of the diagram):
1. H₂O binds C3:H₂O complex
2. C3:H₂O complex + CFB binds CFP:CFBb:C3:H₂O complex + CFBa (catalysed by (CFD, Mg²⁺); PMID 32116493, 33670154)
3. C3 binds C3:H₂O complex (PMID 33670154)
4. C3 leads to C3a
5. C3 leads to C3b (catalysed by CFBb:C3b:CFP complex, CFP:CFBb:C3:H₂O complex; PMID 32116493, 31439935, 30886620)
6. C3 leads to C3b + C3a (catalysed by (C4b, C2b), CFBb:C3b:CFP complex; inhibited by (CR1, CSMD1); PMID 32116493, 33670154, 31439935)
7. C3b is converted to C3bi (catalysed by CFI; PMID 32116493)
8. C3b leads to C3f (PMID 17051160)
9. C3b binds CFBb:C3b:CFP complex
10. C3bi stimulates CR2 (PMID 28258193)
11. C3bi leads to C3dg (catalysed by CFI; PMID 30886620)
12. C3bi is converted to C3c (PMID 17051160)
13. C3bi stimulates ITGAX:ITGB2 complex (PMID 28258193)
14. C3bi stimulates ITGB2:ITGAM complex (PMID 28258193)
15. CR2 stimulates ([Antigen processing and presentation], [B cell activation]) (PMID 7753047)
16. C3dg stimulates CR2 (PMID 30886620)
17. C3dg stimulates CR2 (stimulated by IFNG; PMID 33599083)
18. ITGAX:ITGB2 complex stimulates [Phagocytosis]
19. ITGB2:ITGAM complex stimulates [Phagocytosis] (PMID 28258193)
20. CFBb:C3b:CFP complex binds CFBb:2xC3b:CFP complex (PMID 32116493)
21. C3b stimulates [Opsonisation]
22. C3b stimulates CR1 (PMID 18560619)
23. C3b binds CFBb:2xC3b:CFP complex
24. C3b binds C3b:C2b:C4b complex
25. C3b leads to C3b (PMID 29606485)
26. CR1 stimulates [Phagocytosis] (PMID 28258193)
27. C3b stimulates ITGB2:ITGAM complex
28. ITGB2:ITGAM complex stimulates [Phagocytosis]
29. FASLG stimulates FAS (PMID 6321612)
30. FAS stimulates (DEDD, CAP1)
31. (DEDD, CAP1) cleaves (CASP8, CASP10)
32. (CASP8, CASP10) cleaves (CASP7, CASP3) (PMID 6321612)
33. (CASP7, CASP3) stimulates Apoptosis
34. CFP modifies CFP:CFBb:C3:H₂O complex
35. Antibodies binds Antigen
36. Antibodies stimulates C1QB:C1QA:C1QC complex
37. C1QB:C1QA:C1QC complex cleaves C1R (PMID 32116493)
38. C1QB:C1QA:C1QC complex leads to C1QB:C1QA:C1QC complex (stimulated by Phosphatidylserine)
39. C1R cleaves C1S (PMID 32116493)
40. C1QB:C1QA:C1QC complex binds C3b (PMID 31175934)
41. CYCS (LOC100519295) [mitochondria] leads to CYCS (LOC100519295) (catalysed by (BAK1, BAX); PMID 6321612)
42. CYCS (LOC100519295) binds APAF1:CYCS (LOC100519295) complex
43. APAF1:CYCS (LOC100519295) complex cleaves CASP9
44. CASP9 cleaves (CASP7, CASP3) (PMID 6321612)
45. HTRA2 [mitochondria] leads to (HTRA2, DIABLO) (catalysed by (BAK1, BAX); PMID 6321612)
46. (HTRA2, DIABLO) inhibits XIAP (PMID 6321612)
47. XIAP inhibits CASP9
48. XIAP inhibits (CASP7, CASP3) (PMID 6321612)
49. SERPING1 inhibits C1QB:C1QA:C1QC complex (PMID 22715882)
50. SUSD4 inhibits MBP:FCN3:COLEC10:COLEC12:MBL1P:MBL2:FCN1:FCN2:COLEC11 complex
51. SUSD4 inhibits C1QB:C1QA:C1QC complex
52. MBP:FCN3:COLEC10:COLEC12:MBL1P:MBL2:FCN1:FCN2:COLEC11 complex stimulates MASP1 (PMID 32116493)
53. MASP1 stimulates MASP2 (PMID 32116493)
54. DIABLO [mitochondria] leads to (HTRA2, DIABLO)
55. CFH inhibits C3b
56. CFH inhibits CFBb:C3b:CFP complex (PMID 31439935)
57. C1QA [nucleus] -> C1QA [nucleus] (transcription/translation) (stimulated by TGFB3:TGFB2:TGFB1 complex; PMID 33670154, 22715882, 29606485)
58. C1QA [nucleus] binds C1QB:C1QA:C1QC complex
59. C1QB:C1QA:C1QC complex leads to C1QB:C1QA:C1QC complex
60. APAF1 binds APAF1:CYCS (LOC100519295) complex (PMID 6321612)
61. BID is converted to BID (catalysed by (CASP8, CASP10); PMID 6321612)
62. BID stimulates (BAK1, BAX) (PMID 6321612)
63. C1QB [nucleus] -> C1QB [nucleus] (transcription/translation) (stimulated by TGFB3:TGFB2:TGFB1 complex; PMID 33670154, 22715882, 29606485)
64. C1QB [nucleus] binds C1QB:C1QA:C1QC complex
65. C2:2xC4A complex is converted to (C4b, C2b) + (C4a, C2a) (catalysed by C1S, MASP2; PMID 32116493, 33670154)
66. (C4b, C2b) binds C3b:C2b:C4b complex (PMID 32116493)
67. CFB leads to CFBa (PMID 33670154)
68. CFB is converted to CFBb (catalysed by CFD; PMID 32116493)
69. CFBb binds CFBb:C3b:CFP complex (PMID 32116493)
70. C1QC [nucleus] -> C1QC [nucleus] (transcription/translation) (stimulated by TGFB3:TGFB2:TGFB1 complex; PMID 33670154, 22715882, 29606485)
71. C1QC [nucleus] binds C1QB:C1QA:C1QC complex
72. CFP binds CFBb:C3b:CFP complex
73. (C4a, C2a) stimulates ([Inflammation], [Chemotaxis])
74. CD55:CD46:CR1:CFH:CFI complex inhibits (C4b, C2b)
75. CD55:CD46:CR1:CFH:CFI complex inhibits C3b:C2b:C4b complex
76. CASP3 -- CASP3
77. CASP3 stimulates PLSCR1:PLSCR4:PLSCR3 complex
78. CASP3 inhibits ATP8B2:ATP11C:ATP11A:ATP10A:ATP8B3:ATP8B1 complex (PMID 31175934)
79. C4BPB:C4BPA:CD55:CD46:CR1:CFI complex inhibits CFBb:C3b:CFP complex
80. C4BPB:C4BPA:CD55:CD46:CR1:CFI complex inhibits CFBb:2xC3b:CFP complex
81. C3a stimulates C3AR1
82. C3AR1 stimulates ([Vasoconstriction], [Inflammation], [Chemotaxis])
83. CX3CL1 leads to CX3CL1
84. CX3CL1 stimulates CX3CR1 (PMID 31175934)
85. CX3CR1 stimulates [Phagocytosis]
86. C5 leads to C5a
87. C5 is converted to C5b (catalysed by C3b:C2b:C4b complex, CFBb:2xC3b:CFP complex; PMID 32116493, 33670154)
88. C5a stimulates C5AR2:C5AR1 complex (this step stimulates C5AR2:C5AR1 complex)
89. C5AR2:C5AR1 complex stimulates ([Vasoconstriction], [Inflammation], [Chemotaxis])
90. C5b binds C6:C8A:C7:C8G:C8B:C5b complex (inhibited by VTN; PMID 32116493, 18560619, 31439935)
91. C6:C8A:C7:C8G:C8B:C5b complex binds C9:C7:C8G:C8A:C6:C8B:C5b complex (inhibited by (CLU, CD59); PMID 30886620, 28345259)
92. C9:C7:C8G:C8A:C6:C8B:C5b complex stimulates [Cell lysis]
93. Phosphatidylserine:Phosphoethanolamine complex + ATP is converted to Phosphatidylserine:Phosphoethanolamine complex + (Pi, ADP) (catalysed by ATP8B2:ATP11C:ATP11A:ATP10A:ATP8B3:ATP8B1 complex)
94. C7:C8G:C8A:C6:C8B complex binds C6:C8A:C7:C8G:C8B:C5b complex
95. GAS6:PROS1 complex binds Phosphatidylserine
96. GAS6:PROS1 complex stimulates MERTK:AXL:TYRO3 complex
97. Phosphatidylserine <=> Phosphatidylserine (requires Ca²⁺; catalysed by PLSCR1:PLSCR4:PLSCR3 complex)
98. MERTK:AXL:TYRO3 complex stimulates [Phagocytosis]
99. MFGE8 binds Phosphatidylserine
100. MFGE8 stimulates ITGB3:ITGAV complex
101. ITGB3:ITGAV complex stimulates [Phagocytosis]
102. C5AR2:C5AR1 complex stimulates PRKCZ
103. PRKCZ stimulates PRKCI:PARD6B:PARD6A:PARD6G:PARD3 complex; PRKCI:PARD6B:PARD6A:PARD6G:PARD3 complex stimulates PRKCZ
104. PRKCI:PARD6B:PARD6A:PARD6G:PARD3 complex stimulates CRB2:CRB1:PATJ:PALS1 complex; CRB2:CRB1:PATJ:PALS1 complex stimulates PRKCI:PARD6B:PARD6A:PARD6G:PARD3 complex (PMID 16525119)
105. PRKCI:PARD6B:PARD6A:PARD6G:PARD3 complex stimulates [Cell polarity] (PMID 29606485)
106. PRKCI:PARD6B:PARD6A:PARD6G:PARD3 complex inhibits SCRIB:LLGL2:DLGAP5 complex (PMID 16525119)
107. PRKCI:PARD6B:PARD6A:PARD6G:PARD3 complex inhibits MARK3:MARK2:MARK1 complex; MARK3:MARK2:MARK1 complex inhibits PRKCI:PARD6B:PARD6A:PARD6G:PARD3 complex (PMID 16525119)
108. SCRIB:LLGL2:DLGAP5 complex inhibits PRKCI:PARD6B:PARD6A:PARD6G:PARD3 complex (PMID 16525119)
109. C9 binds C9:C7:C8G:C8A:C6:C8B:C5b complex
110. CSMD1 inhibits C9:C7:C8G:C8A:C6:C8B:C5b complex (PMID 33670154, 31439935, 28345259)

Members (102): HTRA2, BAK1, PRKCI, MARK3, XIAP, PARD6B, PRKCZ, C5AR2, GAS6, SCRIB, MERTK, FASLG, CRB2, MFGE8, CX3CR1, LLGL2, ITGB3, MARK2, CRB1, PARD6A, DIABLO, PROS1, PATJ, DLGAP5, DEDD, FAS, MARK1, CASP7, AXL, ITGAV, LOC100519295, PARD6G, CASP9, TYRO3, BAX, PALS1, PARD3, BID, IFNG, CASP8, CAP1, CASP10, APAF1, CX3CL1, C6, ATP8B2, CR1, CD55, TGFB3, MBP, CR2, ITGB2, CD46, C1R, C4BPB, CFP, COLEC10, C4BPA, COLEC12, C5, C8A, C3, PLSCR1, C7, VTN, CFD, TGFB2, PLSCR4, SERPING1, TGFB1, C8G, ATP11C, CFB, C5AR1, CFH, MBL2, FCN1, C2, MASP2, ITGAM, CSMD1, C4A, C1QB, FCN2, ATP11A, COLEC11, C1QA, C3AR1, ATP10A, C8B, ATP8B3, C1QC, C1S, SUSD4, CASP3, CFI, CLU, C9, ATP8B1, PLSCR3, MASP1, CD59

Compounds: Ca²⁺ (CHEBI:29108), H₂O (CHEBI:15377), Pi (CHEBI:24838), Mg²⁺ (CHEBI:18420), ATP (CHEBI:30616), ADP (ChEBI 456216), Phosphatidylserine (CHEBI:18303), Phosphoethanolamine (CHEBI:17553)

Linked pathways: Antigen processing and presentation; Proliferation; Cell migration; Cell lysis; B cell activation; Vasoconstriction; Cell polarity; Inflammation; Opsonisation; Chemotaxis; Phagocytosis
Diagram labels: Synaptic pruning; Microbe Pathogen; Astrocytes; Neuron; Tickover; Mitochondria; Nucleus; Hippocampal neurogenesis and migration; NPC; Cytosol; Cell membrane; External granular Layer; Internal granule Layer; Extracellular matrix; Apical; Legend; mim-binding; GeneProduct; Data node of a gene or its product; Symmetric division; mim-conversion; Metabolite; Data node of a metabolite; Basolateral; mim-stimulation; Data node of a proteolytic fragment; Microglia; MAC; Pathway; Data node of a pathway; mim-catalysis; mim-inhibition; Translocation; Necessary stimulation; mim-cleavage; Neuronal Progenitor Cell; Embryonic NPC proliferation
Notes on components:
- CD46: Membrane Cofactor Protein
- BID: Truncated BID
Literature for components:
- MFGE8: PMID 22403545
- CR1: PMID 30886620
- CFH: PMID 18560619
- C3AR1: PMID 30886620
- SUSD4: PMID 28345259
- CFI: PMID 32116493, 30886620
- CD59: PMID 31439935
- Phosphatidylserine: PMID 31175934
- CR2: PMID 29606485
References:
- Stephan AH et al. (2012) The complement system: an unexpected role in synaptic pruning during development and disease Annu Rev Neurosci.. PMID 22715882
- Suzuki A et al. (2006) The PAR-aPKC system: lessons in polarity J Cell Sci.. PMID 16525119
- JJ Neher et al. (2012) Primary phagocytosis of neurons by inflamed microglia: potential roles in neurodegeneration Frontiers in Pharmacology. PMID 22403545
- Papanastasiou M et al. (2017) Structural Implications for the Formation and Function of the Complement Effector Protein iC3b J Immunol.. PMID 28258193
- Nonaka S et al. (2019) Microglial clearance of focal apoptotic synapses Neuroscience Letters. PMID 31175934
- Carpanini SM et al. (2019) Therapeutic Inhibition of the Complement System in Diseases of the Central Nervous System Front Immunol.. PMID 30886620
- Hogenaar JTT et al. (2021) Schizophrenia: Complement Cleaning or Killing Genes (Basel).. PMID 33670154
- Coulthard LG et al. (2018) Complement: The Emerging Architect of the Developing Brain Trends Neurosci.. PMID 29606485
- P4-ATPases: lipid flippases in cell membranes . PMID 24077738
- Janssen BJ et al. (2006) Structure of C3b reveals conformational changes that underlie complement activity Nature. PMID 17051160
- Mayilyan KR et al. (2008) The complement system in schizophrenia Drug News Perspect.. PMID 18560619
- Fatoba O et al. (2021) Complement cascade functions during brain development and neurodegeneration FEBS J.. PMID 33599083
- M D’Amelio et al. (2010) Neuronal caspase-3 signaling: not only cell death Cell Death Differ.. PMID 6321612
- Magdalon J et al. (2020) Complement System in Brain Architecture and Neurodevelopmental Disorders Front Neurosci.. PMID 32116493
- Barel M et al. (1995) Binding sites of the Epstein-Barr virus and C3d receptor (CR2, CD21) for its three intracellular ligands, the p53 anti-oncoprotein, the p68 calcium binding protein and the nuclear p120 ribonucleoprotein Mol Immunol.. PMID 7753047
- Blom AM (2017) The role of complement inhibitors beyond controlling inflammation J Intern Med.. PMID 28345259
- Woo JJ et al. (2020) The complement system in schizophrenia: where are we now and what's next? Mol Psychiatry.. PMID 31439935